Organism: Triticum dicoccoides
Source: MapMan bin assignment (PLAZA 5.0)

Genes assigned to this bin (5):
TRIDC4BG006870 TRIDC5BG012950 TRIDC4AG042100 LOC119356427 LOC119350927

MapMan bin: RNA processing > pre-mRNA splicing > spliceosome assembly and disassembly > RNA helicase activities > RNA helicase (Prp28)
Identifier: 16.2.7.1.3
Parent bin: RNA processing > pre-mRNA splicing > spliceosome assembly and disassembly > RNA helicase activities
